L-proline degradation into L-glutamate in Hymenobacter setariae

Class: Amino-acid degradation. Proteins placed by automatic annotation (unreviewed entries).

Sub-pathway: L-glutamate from L-proline
Step 2 of 2: L-glutamate gamma-semialdehyde dehydrogenase (EC 1.2.1.88). Genes: pruA (FNT36_19885, A0A558BPQ1)
  L-glutamate 5-semialdehyde + NAD(+) + H2O = L-glutamate + NADH + 2 H(+) [RHEA:30235]
